Cell cycle organisation > cytokinesis > cell-plate formation > phragmoplastin (DRP1)
Lotus japonicus, MapMan bin assignment (PLAZA 5.0)

Identifier: 13.4.2.6
Parent bin: Cell cycle organisation > cytokinesis > cell-plate formation

Genes assigned to this bin (7):
Lj1g0027828, Lj3g0025908, Lj3g0028041, Lj4g0006410, Lj4g0008713, Lj4g0011334, LjContig00312_ERROPOS870357g0006820
